A KEGG organism pathway
Organism: Aquihabitans daechungensis (Prokaryotes > Bacteria > Actinomycetota > Aquihabitans)
Projected from a reference pathway through KEGG orthologs, so not all of it need apply to this organism.
Only part of this genome's gene assignments is listed here.

Genes:
- pcrA (ACE2AJ_07390): DNA helicase PcrA [K03657; EC 5.6.2.4]
- uvrB (ACE2AJ_03240): excinuclease ABC subunit B [K03702]

The pathway described above: Nucleotide excision repair - Aquihabitans daechungensis
KEGG pathway adae03420
Class: Genetic Information Processing > Replication and repair

Nucleotide excision repair (NER) is a mechanism to recognize and repair bulky DNA damage caused by compounds, environmental carcinogens, and exposure to UV-light. In humans hereditary defects in the NER pathway are linked to at least three diseases: xeroderma pigmentosum (XP), Cockayne syndrome (CS), and trichothiodystrophy (TTD). The repair of damaged DNA involves at least 30 polypeptides within two different sub-pathways of NER known as transcription-coupled repair (TCR-NER) and global genome repair (GGR-NER). TCR refers to the expedited repair of lesions located in the actively transcribed strand of genes by RNA polymerase II (RNAP II). In GGR-NER the first step of damage recognition involves XPC-hHR23B complex together with XPE complex (in prokaryotes, uvrAB complex). The following steps of GGR-NER and TCR-NER are similar.
